A KEGG organism pathway
Organism: Anaeromyxobacter sp. Fw109-5 (Prokaryotes > Bacteria > Myxococcota > Anaeromyxobacter)
The steps and any description are KEGG's general ones. This genome's genes are matched to them by orthology.

[Reactions]
- L-Aspartate => 4-Phospho-L-aspartate. ATP + L-Aspartate <=> ADP + 4-Phospho-L-aspartate (R00480, EC 2.7.2.4). Catalysed by aspartate kinase: Anae109_2001, Anae109_3710.
- Sulfate => Adenylyl sulfate. ATP + Sulfate <=> Diphosphate + Adenylyl sulfate (R00529, EC 2.7.7.4). Catalysed by sulfate adenylyltransferase subunit 1: Anae109_1643; sulfate adenylyltransferase subunit 2: Anae109_1644; sulfate adenylyltransferase: Anae109_4403.
- Pyruvate + L-Aspartate 4-semialdehyde => (2S,4S)-4-Hydroxy-2,3,4,5-tetrahydrodipicolinate. L-Aspartate 4-semialdehyde + Pyruvate <=> (2S,4S)-4-Hydroxy-2,3,4,5-tetrahydrodipicolinate + H2O (R10147, EC 4.3.3.7). Catalysed by 4-hydroxy-tetrahydrodipicolinate synthase: Anae109_0354.
- (2S,4S)-4-Hydroxy-2,3,4,5-tetrahydrodipicolinate => 2,3,4,5-Tetrahydrodipicolinate. 2,3,4,5-Tetrahydrodipicolinate + NAD+ + H2O <=> (2S,4S)-4-Hydroxy-2,3,4,5-tetrahydrodipicolinate + NADH + H+ (R04198, EC 1.17.1.8). Catalysed by 4-hydroxy-tetrahydrodipicolinate reductase: Anae109_0355.
- (2S,4S)-4-Hydroxy-2,3,4,5-tetrahydrodipicolinate => 2,3,4,5-Tetrahydrodipicolinate. 2,3,4,5-Tetrahydrodipicolinate + NADP+ + H2O <=> (2S,4S)-4-Hydroxy-2,3,4,5-tetrahydrodipicolinate + NADPH + H+ (R04199, EC 1.17.1.8). Catalysed by 4-hydroxy-tetrahydrodipicolinate reductase: Anae109_0355.

[Other genes on the map]
- Anae109_3699: aspartate-semialdehyde dehydrogenase [K00133; EC 1.2.1.11]
- Anae109_4190: aspartate-semialdehyde dehydrogenase [K00133; EC 1.2.1.11]

This pathway is Monobactam biosynthesis - Anaeromyxobacter sp. Fw109-5.
KEGG pathway afw00261
Class: Metabolism > Biosynthesis of other secondary metabolites
